Nutrient uptake > nitrogen assimilation > nitrate assimilation > nitrite reductase
Olea europaea, MapMan bin assignment (PLAZA 5.0)

Identifier: 25.1.3.2
Parent bin: Nutrient uptake > nitrogen assimilation > nitrate assimilation

Genes assigned to this bin (1):
- Oeu009747.1
